Lipid metabolism > phytosterol biosynthesis > plant sterol pathway > cyclopropylsterol isomerase (CPI)
Davidia involucrata, MapMan bin assignment (PLAZA 5.0)

Identifier: 5.5.1.8
Parent bin: Lipid metabolism > phytosterol biosynthesis > plant sterol pathway

Genes assigned to this bin (2):
- Dinv11157
- Dinv04871
